Organism: Acer truncatum
Source: MapMan bin assignment (PLAZA 5.0)

Genes assigned to this bin (1):
- Atru.chr6.2744

MapMan bin: Lipid metabolism > fatty acid biosynthesis > acetyl-CoA generation > plastidial acetyl-CoA synthetase
Identifier: 5.1.2.3
Parent bin: Lipid metabolism > fatty acid biosynthesis > acetyl-CoA generation
